Phospholipid biosynthesis in Halapricum salinum CBA1105

Genome GCF_004799665.1 (Euryarchaeota); 4 of 8 orthologous groups present.

- CdsA, CDP-diglyceride synthetase (COG0575; EC 2.7.7.41): DV733_RS03070 (WP_049993728.1, 181 aa)
  a 1,2-diacyl-sn-glycero-3-phosphate + CTP + H(+) = a CDP-1,2-diacyl-sn-glycerol + diphosphate
- Cls, Phosphatidylserine/phosphatidylglycerophosphate/cardiolipin synthase (COG1502; EC 2.7.8.8): DV733_RS01720 (WP_049993462.1, 541 aa)
  a CDP-1,2-diacyl-sn-glycerol + L-serine = a 1,2-diacyl-sn-glycero-3-phospho-L-serine + CMP + H(+)
- Psd, Phosphatidylserine decarboxylase (COG0688; EC 4.1.1.65): DV733_RS14605 (WP_049992720.1, 197 aa)
  a 1,2-diacyl-sn-glycero-3-phospho-L-serine + H(+) = a 1,2-diacyl-sn-glycero-3-phosphoethanolamine + CO2
- PgsA, Phosphatidylglycerophosphate synthase (COG0558; EC 2.7.8.5): DV733_RS16395 (WP_049993046.1, 202 aa)
  a CDP-1,2-diacyl-sn-glycerol + sn-glycerol 3-phosphate = a 1,2-diacyl-sn-glycero-3-phospho-(1'-sn-glycero-3'-phosphate) + CMP + H(+)
Not found in this genome: PlsB (COG2937), PlsC (COG0204), PgpA (COG1267), PgpB (COG0671)
